Acetyl-CoA biosynthesis in Mycobacterium rhizamassiliense

Class: Metabolic intermediate biosynthesis. Proteins placed by automatic annotation (unreviewed entries).

Sub-pathway: acetyl-CoA from acetate
Step 1 of 2: acetate kinase (EC 2.7.2.1). Genes: ackA (MRAB57_966, A0A2U3NP12)
  acetate + ATP = acetyl phosphate + ADP [RHEA:11352]
Step 2 of 2: phosphate acetyltransferase (EC 2.3.1.8). Genes: MRAB57_967 (A0A2U3NNX9)
  acetyl-CoA + phosphate = acetyl phosphate + CoA [RHEA:19521]
